One subsystem of Gut microbiome atlas model msp_0418, a genome-scale metabolic model of unclassified Gemmiger (metagenomic species pangenome msp_0418): 3 reactions.
The model file names no subsystems; reactions are grouped by the subsystem or pathway that their identifiers have in BiGG, VMH, KEGG or MetaCyc, so a group may be only a fragment of its pathway.

1. 4-hydroxybenzoate,NADPH:oxygen oxidoreductase (1-hydroxylating,, EC 1.14.13.64
   NADPH + O2 + 2 H+ + 4-Hydroxybenzoate -> H2O + NADP + CO2 + Quinol  (cytosol)

2. Glutaconyl-1-CoA carboxy-lyase, EC 4.1.1.70
   H+ + Glutaconyl-1-CoA -> CO2 + Crotonyl-CoA  (cytosol)

3. 4-Carboxymuconolactone carboxy-lyase, EC 4.1.1.44
   H+ + 4-Carboxymuconolactone <-> CO2 + 3-oxoadipate-enol-lactone  (cytosol)

Subsystem: Benzoate degradation